MapMan bin: Protein translocation > nucleus > nucleocytoplasmic transport > nuclear pore complex (NPC) > nuclear basket > nucleoporin (NUP50)
Species: Aegilops tauschii
Database: MapMan bin assignment (PLAZA 5.0)
Identifier: 23.5.1.1.5.1
Parent bin: Protein translocation > nucleus > nucleocytoplasmic transport > nuclear pore complex (NPC) > nuclear basket

Genes assigned to this bin (2):
- AET1Gv20558200
- AET7Gv21079400
